Tetrahydrofolate interconversion in Rhodospirillum rubrum ATCC 11170

Class: One-carbon metabolism. Proteins placed by automatic annotation (unreviewed entries).

Member: methylenetetrahydrofolate reductase (NADH) (EC 1.5.1.54); methylenetetrahydrofolate reductase [NAD(P)H] (EC 1.5.1.20). Genes: Rru_A1530 (Q2RU65)
  (6S)-5-methyl-5,6,7,8-tetrahydrofolate + NAD(+) = (6R)-5,10-methylene-5,6,7,8-tetrahydrofolate + NADH + H(+) [RHEA:19821]
